Organism: Arabidopsis thaliana
Source: PlantRegMap

Targets with a motif in open or footprinted chromatin (154):
ACHT4, APEM9, APG3, ASD1, AT1G01490, AT1G06070, AT1G09010, AT1G13010, AT1G15470, AT1G19660, AT1G26930, AT1G27930, AT1G28060, AT1G34220, AT1G35614, AT1G49210, AT1G52100, AT1G55960, AT1G56700, AT1G58025, AT1G62290, AT1G62333, AT1G66810, AT1G67350, AT1G73920,
AT1G74070, AT1G78280, AT1G79240, AT1G79640, AT2G05160, AT2G17880, AT2G24380, AT2G24390, AT2G25735, AT2G29320, AT2G31940, AT2G36600, AT2G42490, AT2G42970, AT2G42975, AT2G44380, AT2G46220, AT3G07055, AT3G07215, AT3G07310, AT3G08740, AT3G09580, AT3G12150, AT3G13350, AT3G15770,
AT3G17675, AT3G54210, AT3G55485, AT3G56920, AT3G57760, AT3G60560, AT3G62920, AT4G02425, AT4G10270, AT4G12060, AT4G18950, AT4G19860, AT4G26288, AT4G27980, AT4G28230, AT4G29960, AT4G31070, AT4G31075, AT4G31080, AT4G31260, AT4G31265, AT4G34035, AT4G37510, AT4G38150, AT4G39040,
AT5G02160, AT5G04090, AT5G10235, AT5G13980, AT5G16410, AT5G16650, AT5G17650, AT5G23130, AT5G24490, AT5G37540, AT5G44080, AT5G46780, AT5G48590, AT5G49555, AT5G54540, AT5G58330, AT5G58340, AT5G64540, AT5G64541, AT5G65015, AT5G65207, AT5G65950, ATG2, ATG8E, CAT1,
CID11, CJD1, CRR1, CYCB1;3, CYP71B2, DREB1A, ECIP1, EDA41, emb1974, Fes1C, FHA2, FRO6, GBF1, GLR2.5, GT-1, HAT2, INT1, IQD3, MAPKKK13, MBD10, MEE14, MYB112, NBR1, NF-YC1, NSN1,
OVA6, OXS3, PAM68, PAT2, pde191, PIP1C, PnsB4, PP2-A13, PSAD-1, PSAN, PSB29, PSRP3/1, PSRP5, RAV2, ROPGEF11, RPL12-A, RSH2, RSH3, SAR1, SCO1, SCPL13, SKIP1, SULTR4;2, SYP122, TRO,
TRXF2, UGE3, VDAC1, WRKY75

Regulon: AT1G70000 targets
